MapMan bin: Protein biosynthesis > ribosome biogenesis > small ribosomal subunit (SSU) > SSU proteome > component RPS18
Species: Actinidia chinensis
Database: MapMan bin assignment (PLAZA 5.0)
Identifier: 17.1.3.1.20
Parent bin: Protein biosynthesis > ribosome biogenesis > small ribosomal subunit (SSU) > SSU proteome

Genes assigned to this bin (2):
- Actinidia00774
- Actinidia24903
